Pathway: Pantothenate and CoA biosynthesis - Delftia acidovorans
KEGG pathway dac00770
Organism: Delftia acidovorans (Prokaryotes > Bacteria > Betaproteobacteria > Delftia)
Projected from a reference pathway through KEGG orthologs, so not all of it need apply to this organism.
Class: Metabolism > Metabolism of cofactors and vitamins

Pantothenate biosynthesis, valine/L-aspartate => pantothenate (module M00119, complete in this genome)
Step 1: L-Valine <=> 3-Methyl-2-oxobutanoic acid. L-Valine + 2-Oxoglutarate <=> 3-Methyl-2-oxobutanoic acid + L-Glutamate (R01214, EC 2.6.1.42). Catalysed by branched-chain amino acid aminotransferase: Daci_0316.
Step 2: 3-Methyl-2-oxobutanoic acid => 2-Dehydropantoate. 5,10-Methylenetetrahydrofolate + 3-Methyl-2-oxobutanoic acid + H2O <=> Tetrahydrofolate + 2-Dehydropantoate (R01226, EC 2.1.2.11). Catalysed by 3-methyl-2-oxobutanoate hydroxymethyltransferase: Daci_1822.
Step 3: 2-Dehydropantoate <=> (R)-Pantoate. (R)-Pantoate + NADP+ <=> 2-Dehydropantoate + NADPH + H+ (R02472, EC 1.1.1.169). Catalysed by 2-dehydropantoate 2-reductase: Daci_1546, Daci_1796, Daci_4496, Daci_5051.
Step 4: New starting compound: L-Aspartate => beta-Alanine. L-Aspartate <=> beta-Alanine + CO2 (R00489, EC 4.1.1.11). Catalysed by aspartate 1-decarboxylase: Daci_1835.
Step 5: (R)-Pantoate + beta-Alanine => Pantothenate. ATP + (R)-Pantoate + beta-Alanine <=> AMP + Diphosphate + Pantothenate (R02473, EC 6.3.2.1). Catalysed by pantoate--beta-alanine ligase: Daci_1821.

Coenzyme A biosynthesis, pantothenate => CoA (module M00120, complete in this genome)
Step 1: Pantothenate => D-4'-Phosphopantothenate. ATP + Pantothenate <=> ADP + D-4'-Phosphopantothenate (R03018, EC 2.7.1.33). Catalysed by type III pantothenate kinase: Daci_1298.
Step 2: D-4'-Phosphopantothenate => (R)-4'-Phosphopantothenoyl-L-cysteine. CTP + D-4'-Phosphopantothenate + L-Cysteine <=> CMP + Diphosphate + (R)-4'-Phosphopantothenoyl-L-cysteine (R04231, EC 6.3.2.5). Catalysed by phosphopantothenoylcysteine decarboxylase / phosphopantothenate---cysteine ligase: Daci_5104.
Step 3: (R)-4'-Phosphopantothenoyl-L-cysteine => Pantetheine 4'-phosphate. (R)-4'-Phosphopantothenoyl-L-cysteine <=> Pantetheine 4'-phosphate + CO2 (R03269, EC 4.1.1.36). Catalysed by phosphopantothenoylcysteine decarboxylase / phosphopantothenate---cysteine ligase: Daci_5104.
Step 4: Pantetheine 4'-phosphate <=> Dephospho-CoA. ATP + Pantetheine 4'-phosphate <=> Diphosphate + Dephospho-CoA (R03035, EC 2.7.7.3). Catalysed by pantetheine-phosphate adenylyltransferase: Daci_1803.
Step 5: Dephospho-CoA => CoA. ATP + Dephospho-CoA <=> ADP + CoA (R00130, EC 2.7.1.24). Catalysed by dephospho-CoA kinase: Daci_5491.

Pyrimidine degradation, uracil => beta-alanine, thymine => 3-aminoisobutanoate (module M00046, complete in this genome)
Step 1: Uracil <=> 5,6-Dihydrouracil. 5,6-Dihydrouracil + NAD+ <=> Uracil + NADH + H+ (R00977, EC 1.3.1.1). Catalysed by dihydropyrimidine dehydrogenase (NAD+) subunit PreT: Daci_2861; dihydropyrimidine dehydrogenase (NAD+) subunit PreA: Daci_2862.
Step 2: 5,6-Dihydrouracil => 3-Ureidopropionate. 5,6-Dihydrouracil + H2O <=> 3-Ureidopropionate (R02269, EC 3.5.2.2). Catalysed by dihydropyrimidinase: Daci_2864.
Step 3: 3-Ureidopropionate => beta-Alanine. 3-Ureidopropionate + H2O <=> beta-Alanine + CO2 + Ammonia (R00905, EC 3.5.1.6). Catalysed by beta-ureidopropionase / N-carbamoyl-L-amino-acid hydrolase: Daci_2109, Daci_2865, Daci_4353, Daci_6028.
Step 4: New starting compound: Thymine => (R)-5,6-Dihydrothymine. (R)-5,6-Dihydrothymine + NAD+ <=> Thymine + NADH + H+ (R11026, EC 1.3.1.1). Catalysed by dihydropyrimidine dehydrogenase (NAD+) subunit PreT: Daci_2861; dihydropyrimidine dehydrogenase (NAD+) subunit PreA: Daci_2862.
Step 5: (R)-5,6-Dihydrothymine => (R)-3-Ureidoisobutyrate. (R)-5,6-Dihydrothymine + H2O <=> (R)-3-Ureidoisobutyrate (R03055, EC 3.5.2.2). Catalysed by dihydropyrimidinase: Daci_2864.
Step 6: (R)-3-Ureidoisobutyrate => (R)-3-Amino-2-methylpropanoate. (R)-3-Ureidoisobutyrate + H2O <=> (R)-3-Amino-2-methylpropanoate + CO2 + Ammonia (R04666, EC 3.5.1.6). Catalysed by beta-ureidopropionase / N-carbamoyl-L-amino-acid hydrolase: Daci_2109, Daci_2865, Daci_4353, Daci_6028.

Further reactions
- 3-Aminopropanal => beta-Alanine. 3-Aminopropanal + NAD+ + H2O <=> beta-Alanine + NADH + H+ (R00904, EC 1.2.1.3). Catalysed by aldehyde dehydrogenase (NAD+): Daci_0333, Daci_4882.
- CoA + Apo-[acyl-carrier protein] => Acyl-carrier protein + Adenosine 3',5'-bisphosphate. CoA + Apo-[acyl-carrier protein] <=> Adenosine 3',5'-bisphosphate + Acyl-carrier protein (R01625, EC 2.7.8.7, 2.7.8.-). Catalysed by holo-[acyl-carrier protein] synthase: Daci_5257; 4'-phosphopantetheinyl transferase: Daci_4758.
- Pyruvate => (S)-2-Acetolactate. (S)-2-Acetolactate + CO2 <=> 2 Pyruvate (R00226, EC 2.2.1.6). Catalysed by acetolactate synthase I/II/III large subunit: Daci_0959, Daci_1020, Daci_2284, Daci_4867; acetolactate synthase I/III small subunit: Daci_4866.
- (S)-2-Acetolactate => (R)-2,3-Dihydroxy-3-methylbutanoate. (R)-2,3-Dihydroxy-3-methylbutanoate + NADP+ <=> (S)-2-Acetolactate + NADPH + H+ (R04439, EC 1.1.1.86). Catalysed by ketol-acid reductoisomerase: Daci_4865.
- (R)-2,3-Dihydroxy-3-methylbutanoate => 3-Methyl-2-oxobutanoic acid. (R)-2,3-Dihydroxy-3-methylbutanoate <=> 3-Methyl-2-oxobutanoic acid + H2O (R04441, EC 4.2.1.9). Catalysed by dihydroxy-acid dehydratase: Daci_2450, Daci_2756, Daci_3009.
- Pantetheine => Pantetheine 4'-phosphate. ATP + Pantetheine <=> ADP + Pantetheine 4'-phosphate (R02971, EC 2.7.1.33). Catalysed by type III pantothenate kinase: Daci_1298.
- N-((R)-Pantothenoyl)-L-cysteine => (R)-4'-Phosphopantothenoyl-L-cysteine. ATP + N-((R)-Pantothenoyl)-L-cysteine <=> ADP + (R)-4'-Phosphopantothenoyl-L-cysteine (R04391, EC 2.7.1.33). Catalysed by type III pantothenate kinase: Daci_1298.

Compounds on the reference map, across all species
CoA; Pyruvate; L-Aspartate; Adenosine 3',5'-bisphosphate; L-Cysteine; beta-Alanine; Uracil; 3-Methyl-2-oxobutanoic acid; L-Valine; Acyl-carrier protein; 5,6-Dihydrouracil; (R)-Pantoate; Spermine; Pantetheine; Pantothenate; Dephospho-CoA; 2-Dehydropantoate; (R)-4-Dehydropantoate; (R)-3,3-Dimethylmalate; Pantetheine 4'-phosphate; 3-Ureidopropionate; D-4'-Phosphopantothenate; Apo-[acyl-carrier protein]; N-((R)-Pantothenoyl)-L-cysteine; (R)-2,3-Dihydroxy-3-methylbutanoate; (R)-4'-Phosphopantothenoyl-L-cysteine; 3-Aminopropanal; Pantothenol; (S)-2-Acetolactate; (R)-4-Phosphopantoate

Modules complete in this genome
- Valine/isoleucine biosynthesis, pyruvate => valine / 2-oxobutanoate => isoleucine (M00019)
- Pyrimidine degradation, uracil => beta-alanine, thymine => 3-aminoisobutanoate (M00046)
- Pantothenate biosynthesis, valine/L-aspartate => pantothenate (M00119)
- Coenzyme A biosynthesis, pantothenate => CoA (M00120)

Related pathways
- Glycolysis / Gluconeogenesis; Pyrimidine metabolism; Alanine, aspartate and glutamate metabolism; Cysteine and methionine metabolism; Arginine and proline metabolism; beta-Alanine metabolism; Propanoate metabolism
